L-alanine degradation via transaminase pathway in Allomyces macrogynus ATCC 38327

Class: Amino-acid degradation. Proteins placed by automatic annotation (unreviewed entries).

Other members. Genes: AMAG_07183 (A0A0L0SHI2), AMAG_08092 (A0A0L0SKH5), AMAG_12494 (A0A0L0SZK0), AMAG_14461 (A0A0L0T6K5)
